Organism: Basilea psittacipulmonis DSM 24701. Proteins placed by automatic annotation (unreviewed entries).

Sub-pathway: dUMP from dCTP (dUTP route)
Step 1 of 2: dCTP deaminase (EC 3.5.4.13). Genes: dcd (IX83_03240, A0A077DC47)
  dCTP + H2O + H(+) = dUTP + NH4(+) [RHEA:22680]
Step 2 of 2: dUTP diphosphatase (EC 3.6.1.23). Genes: dut (IX83_05275, A0A077DH71)
  dUTP + H2O = dUMP + diphosphate + H(+) [RHEA:10248]

Pathway: dUMP biosynthesis (pyrimidine metabolism) in Basilea psittacipulmonis DSM 24701.
